Pathway: ABC transporters - Daphnia carinata
KEGG pathway dcar02010
Organism: Daphnia carinata (Eukaryotes > Animals > other Arthropods > Crustaceans)
The steps and any description are KEGG's general ones. This genome's genes are matched to them by orthology.
Only part of this genome's gene assignments is listed here.
Class: Environmental Information Processing > Membrane transport

[Genes]
130700174: ATP-binding cassette, subfamily B (MDR/TAP), member 7 [K05662]
MRP (130699266): ATP-binding cassette, subfamily C (CFTR/MRP), member 1 [K05665; EC 7.6.2.3]
130689790: ATP-binding cassette, subfamily C (CFTR/MRP), member 10 [K05674]
ABCD (130701288): ATP-binding cassette, subfamily D (ALD), member 2 [K05676; EC 7.6.2.4]
Pmp70 (130692209): ATP-binding cassette, subfamily D (ALD), member 3 [K05677; EC 7.6.2.4]
130698789: ATP-binding cassette, subfamily D (ALD), member 4 [K05678; EC 7.6.2.8]
